One subsystem of EMBL GEMs Saccharomonospora viridis DSM 43017, a genome-scale metabolic model of Saccharomonospora viridis DSM 43017: 5 reactions and 2 genes.
The model file names no subsystems; reactions are grouped by the subsystem or pathway that their identifiers have in BiGG, VMH, KEGG or MetaCyc, so a group may be only a fragment of its pathway.

1. DCPDPS
   Farnesyl diphosphate + 7 Isopentenyl diphosphate → 7 Diphosphate + (E,E,E,E,E,E,E,Z,Z) Decaprenyl diphosphate  (cytosol)

2. UDPDPS2
   Isopentenyl diphosphate + (E,E,E,E,E,E,E,Z,Z) Decaprenyl diphosphate → Diphosphate + Undecaprenyl diphosphate  (cytosol)
   Genes: WP_037311526.1

3. Decaprenyl synthase, EC 2.5.1.91
   Farnesyl diphosphate + 7 Isopentenyl diphosphate → 7 Diphosphate + All trans Decaprenyl diphosphate  (cytosol)

4. Undecaprenyl-diphosphate synthase
   Isopentenyl diphosphate + All trans Decaprenyl diphosphate → Diphosphate + Undecaprenyl diphosphate  (cytosol)
   Genes: WP_037311526.1

5. 2C-methyl-D-erythritol 2,4 cyclodiphosphate dehydratase
   2-C-methyl-D-erythritol 2,4-cyclodiphosphate + H+ → 1-hydroxy-2-methyl-2-(E)-butenyl 4-diphosphate + H2O  (cytosol)
   Genes: WP_012796486.1

Genes: WP_012796486.1, WP_037311526.1

Subsystem: Polyprenyl Metabolism